A KEGG organism pathway
Organism: Ursus maritimus (polar bear) (Eukaryotes > Animals > Mammals > Carnivora)
Projected from a reference pathway through KEGG orthologs, so not all of it need apply to this organism.

[Reaction sequence 1]
1) D-Galactose <=> alpha-D-Galactose (R10619, EC 5.1.3.3). Catalysed by aldose 1-epimerase: GALM (103671564).
2) alpha-D-Galactose => alpha-D-Galactose 1-phosphate. ATP + alpha-D-Galactose <=> ADP + alpha-D-Galactose 1-phosphate (R01092, EC 2.7.1.6). Catalysed by galactokinase: GALK1 (103665941).
3) alpha-D-Galactose 1-phosphate + UDP-glucose <=> UDP-alpha-D-galactose + D-Glucose 1-phosphate. UDP-glucose + alpha-D-Galactose 1-phosphate <=> D-Glucose 1-phosphate + UDP-alpha-D-galactose (R00955, EC 2.7.7.12). Catalysed by UDPglucose--hexose-1-phosphate uridylyltransferase: GALT (103667056).
4) UDP-alpha-D-galactose <=> UDP-glucose. UDP-glucose <=> UDP-alpha-D-galactose (R00291, EC 5.1.3.2). Catalysed by UDP-glucose 4-epimerase: GALE (103666556).

[Further reactions]
  D-Galactose <=> Galactitol. D-Galactose + NADH + H+ <=> Galactitol + NAD+ (R01093, EC 1.1.1.21). Catalysed by aldehyde reductase: AKR1B1 (103678252).
  D-Tagatose 6-phosphate <=> D-Tagatose 1,6-bisphosphate. D-Tagatose 6-phosphate + ATP <=> D-Tagatose 1,6-bisphosphate + ADP (R03236, EC 2.7.1.11). Catalysed by 6-phosphofructokinase 1: PFKP (103673987), PFKM (103675430), PFKL (103680750).
  D-Tagatose 6-phosphate <=> D-Tagatose 1,6-bisphosphate. CTP + D-Tagatose 6-phosphate <=> CDP + D-Tagatose 1,6-bisphosphate (R03237, EC 2.7.1.11). Catalysed by 6-phosphofructokinase 1: PFKP, PFKM, PFKL.
  D-Tagatose 6-phosphate <=> D-Tagatose 1,6-bisphosphate. UTP + D-Tagatose 6-phosphate <=> UDP + D-Tagatose 1,6-bisphosphate (R03238, EC 2.7.1.11). Catalysed by 6-phosphofructokinase 1: PFKP, PFKM, PFKL.
  D-Tagatose 6-phosphate <=> D-Tagatose 1,6-bisphosphate. ITP + D-Tagatose 6-phosphate <=> IDP + D-Tagatose 1,6-bisphosphate (R03239, EC 2.7.1.11). Catalysed by 6-phosphofructokinase 1: PFKP, PFKM, PFKL.
  D-Galactose <=> Galactitol. D-Galactose + NADPH + H+ <=> Galactitol + NADP+ (R01095, EC 1.1.1.21). Catalysed by aldehyde reductase: AKR1B1.
  UDP-alpha-D-galactose => Lactose. UDP-alpha-D-galactose + D-Glucose <=> UDP + Lactose (R00503, EC 2.4.1.22). Catalysed by alpha-lactalbumin: LALBA (103675440); beta-1,4-galactosyltransferase 1: B4GALT1 (103667105); beta-1,4-galactosyltransferase 2: B4GALT2 (103670800).
  Lactose => alpha-D-Glucose + D-Galactose. Lactose + H2O <=> alpha-D-Glucose + D-Galactose (R01678, EC 3.2.1.108, 3.2.1.23). Catalysed by lactase-phlorizin hydrolase: LCT (103667712); beta-galactosidase: GLB1 (103681027).
  alpha-D-Glucose <=> alpha-D-Glucose 6-phosphate. ATP + alpha-D-Glucose <=> ADP + alpha-D-Glucose 6-phosphate (R01786, EC 2.7.1.1, 2.7.1.2). Catalysed by hexokinase: HK3 (103664456), HKDC1 (103667783), HK1 (103668004), HK2 (103671429); glucokinase: GCK (103674684).
  alpha-D-Glucose 6-phosphate <=> alpha-D-Glucose. alpha-D-Glucose 6-phosphate + H2O <=> alpha-D-Glucose + Orthophosphate (R01788, EC 3.1.3.9). Catalysed by glucose-6-phosphatase: G6PC2 (103659532), G6PC3 (103665582), G6PC1 (103672592).
  alpha-D-Galactosyl-(1->3)-1D-myo-inositol <=> D-Galactose + myo-Inositol. alpha-D-Galactosyl-(1->3)-1D-myo-inositol + H2O <=> myo-Inositol + D-Galactose (R01194, EC 3.2.1.22). Catalysed by alpha-galactosidase: GLA (103673000).
  Raffinose => Sucrose. Raffinose + H2O <=> D-Galactose + Sucrose (R01103, EC 3.2.1.22). Catalysed by alpha-galactosidase: GLA.
  Sucrose => D-Glucose + D-Fructose. Sucrose + H2O <=> D-Fructose + D-Glucose (R00801, EC 3.2.1.10, 3.2.1.20, 3.2.1.48). Catalysed by sucrase-isomaltase: SI (103664425); maltase-glucoamylase: MGAM (103669012), 103669102; lysosomal alpha-glucosidase: GAA (103665978); neutral alpha-glucosidase C: GANC (103673428).
  Melibiose => D-Galactose + D-Glucose. Melibiose + H2O <=> D-Galactose + D-Glucose (R01101, EC 3.2.1.22). Catalysed by alpha-galactosidase: GLA.
  Stachyose => D-Galactose + Raffinose. Stachyose + H2O <=> Raffinose + D-Galactose (R03634, EC 3.2.1.22). Catalysed by alpha-galactosidase: GLA.
  D-Gal alpha 1->6D-Gal alpha 1->6D-Glucose => Melibiose + D-Galactose. D-Gal alpha 1->6D-Gal alpha 1->6D-Glucose + H2O <=> D-Galactose + Melibiose (R05549, EC 3.2.1.22). Catalysed by alpha-galactosidase: GLA.
  D-Glucose 1-phosphate <=> UDP-glucose. UTP + D-Glucose 1-phosphate <=> Diphosphate + UDP-glucose (R00289, EC 2.7.7.9). Catalysed by UTP--glucose-1-phosphate uridylyltransferase: UGP2 (103671318).
  D-Glucose 1-phosphate <=> alpha-D-Glucose 6-phosphate (R00959, EC 5.4.2.2). Catalysed by phosphoglucomutase: PGM1 (103663061); phosphoglucomutase / phosphopentomutase: PGM2 (103672656).
  3-beta-D-Galactosyl-sn-glycerol <=> Glycerol + D-Galactose. 3-beta-D-Galactosyl-sn-glycerol + H2O <=> D-Galactose + Glycerol (R01104, EC 3.2.1.22). Catalysed by alpha-galactosidase: GLA.
  Epimelibiose <=> D-Mannose + D-Galactose. Epimelibiose + H2O <=> D-Mannose + D-Galactose (R01329, EC 3.2.1.22). Catalysed by alpha-galactosidase: GLA.
  Melibiitol <=> D-Sorbitol + D-Galactose. Melibiitol + H2O <=> D-Sorbitol + D-Galactose (R02926, EC 3.2.1.22). Catalysed by alpha-galactosidase: GLA.

[Compounds on the reference map, across all species]
UDP-glucose; D-Glucose; UDP-alpha-D-galactose; D-Fructose 6-phosphate; Sucrose; D-Fructose; D-Glucose 1-phosphate; Glycerone phosphate; Glycerol; D-Glyceraldehyde 3-phosphate; D-Galactose; myo-Inositol; D-Mannose; Lactose; alpha-D-Glucose; alpha-D-Galactose 1-phosphate; Raffinose; D-Glyceraldehyde; alpha-D-Glucose 6-phosphate; D-Sorbitol; D-Tagatose; D-Galactonate; alpha-D-Galactose; D-Tagatose 6-phosphate; D-Galactose 6-phosphate; N-Acetyl-D-galactosamine; 2-Dehydro-3-deoxy-D-galactonate; alpha-D-Galactosyl-(1->3)-1D-myo-inositol; 2-Dehydro-3-deoxy-6-phospho-D-galactonate; Stachyose; Galactitol; D-Galactosamine; D-Galactono-1,5-lactone; D-Galactono-1,4-lactone; UDP-alpha-D-galactofuranose; D-Tagatose 1,6-bisphosphate; Lactose 6'-phosphate; Melibiitol; Epimelibiose; 3-beta-D-Galactosyl-sn-glycerol; Melibiose; D-Gal alpha 1->6D-Gal alpha 1->6D-Glucose; Galactan; Galactitol 1-phosphate; N-Acetyl-D-galactosamine 6-phosphate; D-Galactosamine 6-phosphate

This pathway is Galactose metabolism - Ursus maritimus (polar bear).
KEGG pathway umr00052
Class: Metabolism > Carbohydrate metabolism

[Modules complete in this genome]
  Galactose degradation, Leloir pathway, galactose => alpha-D-glucose-1P (M00632)
  UDP-Gal biosynthesis, Gal => UDP-Gal (M00554)

[Related pathways]
  Glycolysis / Gluconeogenesis; Pentose phosphate pathway; Pentose and glucuronate interconversions; Fructose and mannose metabolism; Amino sugar and nucleotide sugar metabolism
